Pathway: Exopolysaccharide biosynthesis - Caminibacter mediatlanticus
KEGG pathway cmed00543
Organism: Caminibacter mediatlanticus (Prokaryotes > Bacteria > Campylobacterota > Caminibacter)
Derived from the reference map by orthology, which does not show that the pathway is active here.
Class: Metabolism > Glycan biosynthesis and metabolism

Genes
* FE773_01790: hypothetical protein [K16710]
* FE773_08550: glycosyltransferase family 2 protein [K19290; EC 2.4.1.33]
* FE773_08545: hypothetical protein [K19291; EC 2.4.1.33]
* FE773_02845: glycosyltransferase family 2 protein [K11936; EC 2.4.1.-]
* cysE (FE773_06795): serine O-acetyltransferase [K00640; EC 2.3.1.30]
